Tetrahydrofolate biosynthesis in Phenylobacterium deserti

Class: Cofactor biosynthesis. Proteins placed by automatic annotation (unreviewed entries).

Sub-pathway: 2-amino-4-hydroxy-6-hydroxymethyl-7,8-dihydropteridine diphosphate from 7,8-dihydroneopterin triphosphate
Step 3 of 4: dihydroneopterin aldolase (EC 4.1.2.25). Genes: folB (DJ018_01035, A0A328AX48)
  7,8-dihydroneopterin = 6-hydroxymethyl-7,8-dihydropterin + glycolaldehyde [RHEA:10540]

Sub-pathway: 7,8-dihydrofolate from 2-amino-4-hydroxy-6-hydroxymethyl-7,8-dihydropteridine diphosphate and 4-aminobenzoate
Step 2 of 2: tetrahydrofolate synthase (EC 6.3.2.17); dihydrofolate synthase (EC 6.3.2.12). Genes: DJ018_03860 (A0A328AS65)
  (6S)-5,6,7,8-tetrahydrofolyl-(gamma-L-Glu)(n) + L-glutamate + ATP = (6S)-5,6,7,8-tetrahydrofolyl-(gamma-L-Glu)(n+1) + ADP + phosphate + H(+) [RHEA:10580]
  7,8-dihydropteroate + L-glutamate + ATP = 7,8-dihydrofolate + ADP + phosphate + H(+) [RHEA:23584]
  10-formyltetrahydrofolyl-(gamma-L-Glu)(n) + L-glutamate + ATP = 10-formyltetrahydrofolyl-(gamma-L-Glu)(n+1) + ADP + phosphate + H(+) [RHEA:51904]
  (6R)-5,10-methylenetetrahydrofolyl-(gamma-L-Glu)(n) + L-glutamate + ATP = (6R)-5,10-methylenetetrahydrofolyl-(gamma-L-Glu)(n+1) + ADP + phosphate + H(+) [RHEA:51912]

Sub-pathway: 5,6,7,8-tetrahydrofolate from 7,8-dihydrofolate
Step 1 of 1: dihydrofolate reductase (EC 1.5.1.3). Genes: DJ018_01355 (A0A328AT25)
  (6S)-5,6,7,8-tetrahydrofolate + NADP(+) = 7,8-dihydrofolate + NADPH + H(+) [RHEA:15009]

Not placed at a step:
Other members. Genes: folK (DJ018_17515, A0A328A927)
